Organism: Amborella trichopoda
Source: MapMan bin assignment (PLAZA 5.0)

Genes assigned to this bin (1):
- ATR0782G102

MapMan bin: RNA processing > pre-mRNA splicing > U12-type-intron-specific minor spliceosome > U11/U12 small nuclear ribonucleoprotein particle (snRNP) > protein factor (U11/U12-65K)
Identifier: 16.2.4.2.4
Parent bin: RNA processing > pre-mRNA splicing > U12-type-intron-specific minor spliceosome > U11/U12 small nuclear ribonucleoprotein particle (snRNP)
